Organism: Bacillus yapensis. Proteins placed by automatic annotation (unreviewed entries).

Sub-pathway: xanthine from guanine
Step 1 of 1: guanine deaminase (EC 3.5.4.3). Genes: guaD (EKG37_08845, A0A431WCD1)
  guanine + H2O + H(+) = xanthine + NH4(+) [RHEA:14665]

Pathway: guanine degradation (purine metabolism) in Bacillus yapensis.
